Gut microbiome atlas model msp_1266: Propanoate metabolism
Organism: [Acidiphilium] sp. CAG:727 (metagenomic species pangenome msp_1266)
4 reactions.
The model file names no subsystems; reactions are grouped by the subsystem or pathway that their identifiers have in BiGG, VMH, KEGG or MetaCyc, so a group may be only a fragment of its pathway.

1. Propane-1,2-diol:NAD+ oxidoreductase, EC 1.1.1.77
   NADH + H+ + L-Lactaldehyde -> NAD + 1,2-Propanediol  (cytosol)

2. Acetyl-CoA:formate C-acetyltransferase, EC 2.3.1.54
   CoA + 2-Oxobutyrate -> Formate + Propionyl-CoA  (cytosol)

3. acetyl-CoA:phosphate acetyltransferase, EC 2.3.1.8
   Phosphate + H+ + Propionyl-CoA <-> CoA + Propionyl phosphate  (cytosol)

4. ATP:acetate phosphotransferase, EC 2.7.2.1, 2.7.2.15
   ADP + Propionyl phosphate -> ATP + H+ + Propionate  (cytosol)